MapMan bin: Polyamine metabolism > putrescine biosynthesis > plastidial/nuclear pathway
Species: Utricularia gibba
Database: MapMan bin assignment (PLAZA 5.0)
Identifier: 8.1.1
Parent bin: Polyamine metabolism > putrescine biosynthesis
Child terms with annotated genes: Polyamine metabolism > putrescine biosynthesis > plastidial/nuclear pathway > arginine decarboxylase (2); Polyamine metabolism > putrescine biosynthesis > plastidial/nuclear pathway > agmatine iminohydrolase (1); Polyamine metabolism > putrescine biosynthesis > plastidial/nuclear pathway > N-carbamoylputrescine amidohydrolase (1)

Polyamine metabolism > putrescine biosynthesis > plastidial/nuclear pathway > arginine decarboxylase (2):
unitig_60.g25437 unitig_0.g48

Polyamine metabolism > putrescine biosynthesis > plastidial/nuclear pathway > agmatine iminohydrolase (1):
unitig_26.g9673

Polyamine metabolism > putrescine biosynthesis > plastidial/nuclear pathway > N-carbamoylputrescine amidohydrolase (1):
unitig_0.g555
